A KEGG organism pathway
Organism: Myxococcus landrumensis (Prokaryotes > Bacteria > Myxococcota > Myxococcus)
Projected from a reference pathway through KEGG orthologs, so not all of it need apply to this organism.
Only part of this genome's gene assignments is listed here.

## Interactions and regulation (reference wiring, genes placed by orthology)
Key: -> activation, -| inhibition, => induced expression, =| repressed expression, --- binding, -+- dissociation, ..> indirect effect, -/- lost interaction, ... state change.
Sulfate/Thiosulfate is linked to cysT (relation type not given)
Orthophosphate is linked to the complex of pstA + pstC + JY572_00380 [pstS] (relation type not given)
Lipopolysaccharide is linked to JY572_01255 [wzm] (relation type not given)
Alkanesulfonate is linked to JY572_26485 [ssuA] (relation type not given)
Fe3+ is linked to the complex of JY572_22830 [afuB] + JY572_22835 [afuA] (relation type not given)
Molybdate is linked to modA (relation type not given)
L-Arginine/L-Lysine/L-Histidine is linked to JY572_17970 [bgtB] (relation type not given)
Lipopolysaccharide is linked to lptB (relation type not given)
Heme is linked to ccmA (relation type not given)
Galactose oligosaccharide/Cyclomaltodextrin/Maltodextrin is linked to the complex of JY572_37225 [ganQ] + JY572_37230 [cycB] (relation type not given)
L-Valine/L-Leucine/L-Isoleucine is linked to the complex of JY572_30990 [livG] + JY572_19930 [livK]/JY572_20550 [livK]/JY572_30975 [livK] (relation type not given)
alpha,alpha-Trehalose/Maltose is linked to JY572_27680 [thuF] (relation type not given)
Phospholipid is linked to the complex of JY572_06675 [mlaF]/JY572_06690 [mlaF] + JY572_06685 [mlaE] (relation type not given)
Adenosine/Inosine/Uridine is linked to the complex of JY572_35480 [nupC] + JY572_35485 [nupB] (relation type not given)

## Genes
JY572_30990: ABC transporter ATP-binding protein [K01995]
JY572_19930: ABC transporter substrate-binding protein [K01999]
JY572_20550: ABC transporter substrate-binding protein [K01999]
JY572_30975: ABC transporter substrate-binding protein [K01999]
JY572_22830: iron ABC transporter permease [K02011]
JY572_22835: iron ABC transporter substrate-binding protein [K02012]
modA (JY572_31085): molybdate transport system substrate-binding protein [K02020]
pstC (JY572_00375): phosphate transport system permease protein [K02037]
pstA (JY572_00370): phosphate transport system permease protein [K02038]
JY572_00380: phosphate ABC transporter substrate-binding protein [K02040]
cysT (JY572_00230): sulfate/thiosulfate transport system permease protein [K02046]
JY572_06675: ATP-binding cassette domain-containing protein [K02065]
JY572_06690: ATP-binding cassette domain-containing protein [K02065]
JY572_06685: ABC transporter permease [K02066]
ccmA (JY572_03300): heme exporter protein A [K02193; EC 7.6.2.5]
lptB (JY572_21015): lipopolysaccharide export system ATP-binding protein [K06861; EC 7.5.2.5]
JY572_01255: ABC transporter permease [K09690]
ftsE (JY572_35330): cell division transport system ATP-binding protein [K09812]
JY572_27680: sugar ABC transporter permease [K10237]
JY572_22935: ABC transporter ATP-binding protein [K11085; EC 7.5.2.6]
JY572_17390: ABC transporter ATP-binding protein [K14698; EC 7.-.-.-]
JY572_26485: ABC transporter substrate-binding protein [K15553]
JY572_37230: extracellular solute-binding protein [K15770]
JY572_37225: sugar ABC transporter permease [K15772]
JY572_17970: arginine/lysine/histidine/glutamine transport system substrate-binding and permease protein [K17062]
JY572_35485: ABC transporter permease [K23535]
JY572_35480: ABC transporter permease [K23536]

The pathway described above: ABC transporters - Myxococcus landrumensis
KEGG pathway mlan02010
Class: Environmental Information Processing > Membrane transport
